Tetrahydrofolate biosynthesis in Loigolactobacillus backii

Class: Cofactor biosynthesis. Proteins placed by automatic annotation (unreviewed entries).

Sub-pathway: 2-amino-4-hydroxy-6-hydroxymethyl-7,8-dihydropteridine diphosphate from 7,8-dihydroneopterin triphosphate
Step 3 of 4: dihydroneopterin aldolase (EC 4.1.2.25). Genes: AYR53_07485 (A0A192H2Y0)
  7,8-dihydroneopterin = 6-hydroxymethyl-7,8-dihydropterin + glycolaldehyde [RHEA:10540]
Step 4 of 4: 2-amino-4-hydroxy-6-hydroxymethyldihydropteridine diphosphokinase (EC 2.7.6.3). Genes: AYR53_07490 (A0A192H409)
  6-hydroxymethyl-7,8-dihydropterin + ATP = (7,8-dihydropterin-6-yl)methyl diphosphate + AMP + H(+) [RHEA:11412]

Sub-pathway: 7,8-dihydrofolate from 2-amino-4-hydroxy-6-hydroxymethyl-7,8-dihydropteridine diphosphate and 4-aminobenzoate
Step 1 of 2: dihydropteroate synthase (EC 2.5.1.15). Genes: AYR53_07480 (A0A192H5P9)
  (7,8-dihydropterin-6-yl)methyl diphosphate + 4-aminobenzoate = 7,8-dihydropteroate + diphosphate [RHEA:19949]

Sub-pathway: 5,6,7,8-tetrahydrofolate from 7,8-dihydrofolate
Step 1 of 1: dihydrofolate reductase (EC 1.5.1.3). Genes: AYR53_09470 (A0A192H2D1)
  (6S)-5,6,7,8-tetrahydrofolate + NADP(+) = 7,8-dihydrofolate + NADPH + H(+) [RHEA:15009]
